A KEGG organism pathway
Organism: Enterocloster bolteae (Prokaryotes > Bacteria > Clostridia > Enterocloster)
Genes are placed on KEGG's reference pathway by orthology. The organism may not use every step.

Reaction sequence 1 (genes listed for only part of it)
1) GTP => 2,5-Diamino-6-(5-phospho-D-ribosylamino)pyrimidin-4(3H)-one. GTP + 4 H2O <=> Formate + 2,5-Diamino-6-(5-phospho-D-ribosylamino)pyrimidin-4(3H)-one + 2 Orthophosphate (R00425, EC 3.5.4.25). Catalysed by 3,4-dihydroxy 2-butanone 4-phosphate synthase / GTP cyclohydrolase II: CGC65_06905.
2) 2,5-Diamino-6-(5-phospho-D-ribosylamino)pyrimidin-4(3H)-one => 5-Amino-6-(5'-phosphoribosylamino)uracil. 2,5-Diamino-6-(5-phospho-D-ribosylamino)pyrimidin-4(3H)-one + H2O <=> 5-Amino-6-(5'-phosphoribosylamino)uracil + Ammonia (R03459, EC 3.5.4.26). Catalysed by diaminohydroxyphosphoribosylaminopyrimidine deaminase / 5-amino-6-(5-phosphoribosylamino)uracil reductase: ribD (CGC65_06915).
3) 5-Amino-6-(5'-phosphoribosylamino)uracil => 5-Amino-6-(5'-phospho-D-ribitylamino)uracil. 5-Amino-6-(5'-phospho-D-ribitylamino)uracil + NADP+ <=> 5-Amino-6-(5'-phosphoribosylamino)uracil + NADPH + H+ (R03458, EC 1.1.1.193). Catalysed by diaminohydroxyphosphoribosylaminopyrimidine deaminase / 5-amino-6-(5-phosphoribosylamino)uracil reductase: ribD.
4) 5-Amino-6-(5'-phospho-D-ribitylamino)uracil => 5-Amino-6-(1-D-ribitylamino)uracil. Reaction R07280. No gene is listed for this step.
5) New starting compound: D-Ribulose 5-phosphate => L-3,4-Dihydroxybutan-2-one 4-phosphate. D-Ribulose 5-phosphate <=> L-3,4-Dihydroxybutan-2-one 4-phosphate + Formate (R07281, EC 4.1.99.12). Catalysed by 3,4-dihydroxy 2-butanone 4-phosphate synthase / GTP cyclohydrolase II: CGC65_06905.
6) 5-Amino-6-(1-D-ribitylamino)uracil + L-3,4-Dihydroxybutan-2-one 4-phosphate => 6,7-Dimethyl-8-(D-ribityl)lumazine. 5-Amino-6-(1-D-ribitylamino)uracil + L-3,4-Dihydroxybutan-2-one 4-phosphate <=> 6,7-Dimethyl-8-(D-ribityl)lumazine + 2 H2O + Orthophosphate (R04457, EC 2.5.1.78). Catalysed by 6,7-dimethyl-8-ribityllumazine synthase: CGC65_06900.
7) 6,7-Dimethyl-8-(D-ribityl)lumazine => Riboflavin. 2 6,7-Dimethyl-8-(D-ribityl)lumazine <=> Riboflavin + 5-Amino-6-(1-D-ribitylamino)uracil (R00066, EC 2.5.1.9). Catalysed by riboflavin synthase: CGC65_06910.
8) Riboflavin => FMN. ATP + Riboflavin <=> ADP + FMN (R00549, EC 2.7.1.26). Catalysed by riboflavin kinase / FMN adenylyltransferase: ribF (CGC65_10995).
9) FMN => FAD. ATP + FMN <=> Diphosphate + FAD (R00161, EC 2.7.7.2). Catalysed by riboflavin kinase / FMN adenylyltransferase: ribF.

Further reactions
* Dimethylallyl phosphate + Reduced FMN => Prenylated FMNH2. Dimethylallyl phosphate + Reduced FMN <=> Prenylated FMNH2 + Orthophosphate (R11225, EC 2.5.1.129). Catalysed by flavin prenyltransferase: CGC65_10680, CGC65_18505.
* Dimethylallyl diphosphate => Dimethylallyl phosphate. Dimethylallyl diphosphate + H2O <=> Dimethylallyl phosphate + Orthophosphate (R12896, EC 3.6.1.-). Catalysed by ADP-ribose diphosphatase: CGC65_05415, CGC65_20225.
* Prenol => Dimethylallyl phosphate. Prenol + ATP <=> Dimethylallyl phosphate + ADP (R12897, EC 2.7.1.-). Catalysed by hydroxyethylthiazole kinase: CGC65_02310.

Compounds on the reference map, across all species
FAD; GTP; FMN; D-Ribulose 5-phosphate; Dimethylallyl diphosphate; Riboflavin; Ribitol; Reduced riboflavin; 5-Amino-6-(5'-phosphoribosylamino)uracil; 2,5-Diamino-6-(5-phospho-D-ribosylamino)pyrimidin-4(3H)-one; FADH2; Prenol; Lumichrome; Reduced FMN; Dimethylbenzimidazole; 6,7-Dimethyl-8-(D-ribityl)lumazine; 5-Amino-6-(5'-phospho-D-ribitylamino)uracil; 5-Amino-6-(1-D-ribitylamino)uracil; 7-Hydroxy-6-methyl-8-ribityllumazine; L-3,4-Dihydroxybutan-2-one 4-phosphate; 2-Amino-5-formylamino-6-(5-phospho-D-ribosylamino)pyrimidin-4(3H)-one; 2,5-Diamino-6-(5-phospho-D-ribitylamino)pyrimidin-4(3H)-one; Dimethylallyl phosphate; Prenylated FMNH2

Name of this pathway: Riboflavin metabolism - Enterocloster bolteae
KEGG pathway cbol00740
Class: Metabolism > Metabolism of cofactors and vitamins

Related pathways
* Pentose phosphate pathway; Pentose and glucuronate interconversions; Purine metabolism; Porphyrin metabolism; Terpenoid backbone biosynthesis
